# Protein homeostasis > autophagy > phagophore expansion > membrane shuttling > ATG9-2-18 membrane-recruiting complex > component ATG18

Organism: Fragaria vesca
Source: MapMan bin assignment (PLAZA 5.0)

Genes assigned to this bin (9):
FvH4_2g25170 FvH4_6g06370 FvH4_4g08740 FvH4_6g06351 FvH4_6g06350 FvH4_2g24310 FvH4_7g26300 FvH4_3g21770 FvH4_6g04980

Identifier: 19.3.3.5.1.3
Parent bin: Protein homeostasis > autophagy > phagophore expansion > membrane shuttling > ATG9-2-18 membrane-recruiting complex
